Protoporphyrin-IX biosynthesis in Sphaceloma murrayae

Class: Porphyrin-containing compound metabolism. Proteins placed by automatic annotation (unreviewed entries).

Sub-pathway: 5-aminolevulinate from glycine
Step 1 of 1: 5-aminolevulinate synthase (EC 2.3.1.37). Genes: CAC42_844 (A0A2K1QK92)
  succinyl-CoA + glycine + H(+) = 5-aminolevulinate + CO2 + CoA [RHEA:12921]

Sub-pathway: coproporphyrinogen-III from 5-aminolevulinate
Step 1 of 4: porphobilinogen synthase (EC 4.2.1.24). Genes: CAC42_1492 (A0A2K1QYC3)
  2 5-aminolevulinate = porphobilinogen + 2 H2O + H(+) [RHEA:24064]
Step 4 of 4: uroporphyrinogen decarboxylase (EC 4.1.1.37). Genes: CAC42_5636 (A0A2K1QYQ1)
  uroporphyrinogen III + 4 H(+) = coproporphyrinogen III + 4 CO2 [RHEA:19865]
  uroporphyrinogen I + 4 H(+) = coproporphyrinogen I + 4 CO2 [RHEA:31239]

Sub-pathway: protoporphyrin-IX from protoporphyrinogen-IX
Step 1 of 1: protoporphyrinogen oxidase (EC 1.3.3.4). Genes: CAC42_2940 (A0A2K1R061)
  protoporphyrinogen IX + 3 O2 = protoporphyrin IX + 3 H2O2 [RHEA:25576]

Not placed at a step:
Other members. Genes: CAC42_3761 (A0A2K1QH42), CAC42_2572 (A0A2K1QWG3), CAC42_2974 (A0A2K1R0A5)
